Riboflavin biosynthesis in Cryptosporangium arvum DSM 44712

Class: Cofactor biosynthesis. Proteins placed by automatic annotation (unreviewed entries).

Sub-pathway: 2-hydroxy-3-oxobutyl phosphate from D-ribulose 5-phosphate
Step 1 of 1: 3,4-dihydroxy-2-butanone-4-phosphate synthase (EC 4.1.99.12); GTP cyclohydrolase II (EC 3.5.4.25). Genes: ribBA (CryarDRAFT_2462, A0A011AH69)
  D-ribulose 5-phosphate = (2S)-2-hydroxy-3-oxobutyl phosphate + formate + H(+) [RHEA:18457]
  GTP + 4 H2O = 2,5-diamino-6-hydroxy-4-(5-phosphoribosylamino)-pyrimidine + formate + 2 phosphate + 3 H(+) [RHEA:23704]

Sub-pathway: 5-amino-6-(D-ribitylamino)uracil from GTP
Step 1 of 4: GTP cyclohydrolase II (EC 3.5.4.25). Genes: ribA (CryarDRAFT_2616, A0A011AHK2)
  GTP + 4 H2O = 2,5-diamino-6-hydroxy-4-(5-phosphoribosylamino)-pyrimidine + formate + 2 phosphate + 3 H(+) [RHEA:23704]

Sub-pathway: riboflavin from 2-hydroxy-3-oxobutyl phosphate and 5-amino-6-(D-ribitylamino)uracil
Step 1 of 2: 6,7-dimethyl-8-ribityllumazine synthase (EC 2.5.1.78). Genes: ribH (CryarDRAFT_2463, A0A010ZVW8)
  (2S)-2-hydroxy-3-oxobutyl phosphate + 5-amino-6-(D-ribitylamino)uracil = 6,7-dimethyl-8-(1-D-ribityl)lumazine + phosphate + 2 H2O + H(+) [RHEA:26152]
